A KEGG organism pathway
Organism: Lachnoclostridium phytofermentans (Prokaryotes > Bacteria > Clostridia > Lachnoclostridium)
The steps and any description are KEGG's general ones. This genome's genes are matched to them by orthology.

Genes
  Cphy_2718: flagellar hook-basal body complex protein FliE [K02408]
  Cphy_2717: flagellar M-ring protein FliF [K02409]
  Cphy_2716: flagellar motor switch protein FliG [K02410]
  Cphy_2715: hypothetical protein [K02411]
  Cphy_2714: flagellar protein export ATPase FliI [K02412; EC 7.4.2.8]
  Cphy_2713: flagellar export protein FliJ [K02413]
  Cphy_2711: flagellar hook-length control protein [K02414]
  Cphy_2703: flagellar motor switch protein FliM [K02416]
  Cphy_2702: CheC, inhibitor of MCP methylation / FliN fusion protein [K02417]
  Cphy_2700: hypothetical protein [K02418]
  Cphy_2699: flagellar biosynthetic protein FliP [K02419]
  Cphy_2698: flagellar biosynthetic protein FliQ [K02420]
  Cphy_2697: flagellar biosynthetic protein FliR [K02421]
  Cphy_2695: flagellar biosynthesis protein FlhA [K02400]
  Cphy_2696: flagellar biosynthetic protein FlhB [K02401]
  Cphy_2720: flagellar basal-body rod protein FlgB [K02387]
  Cphy_2719: flagellar basal-body rod protein FlgC [K02388]
  Cphy_2710: flagellar hook capping protein [K02389]
  Cphy_2708: protein of unknown function DUF1078 domain protein [K02390]
  Cphy_0243: flagellar basal body rod protein [K02391]
  Cphy_0244: protein of unknown function DUF1078 domain protein [K02392]
  Cphy_0245: hypothetical protein [K02395]
  Cphy_0305: flagellar hook-associated protein FlgK [K02396]
  Cphy_0306: flagellar hook-associated protein FlgK [K02396]
  Cphy_0307: flagellar hook-associated protein 3 [K02397]
  Cphy_0315: flagellin domain protein [K02406]
  Cphy_3850: flagellin domain protein [K02406]
  Cphy_0312: flagellar hook-associated 2 domain protein [K02407]
  Cphy_0313: flagellar protein FliS [K02422]
  Cphy_3849: hypothetical protein [K02422]
  Cphy_2706: MotA/TolQ/ExbB proton channel [K02556]
  Cphy_2705: OmpA/MotB domain protein [K02557]
  Cphy_0303: anti-sigma-28 factor, FlgM [K02398]
  Cphy_0234: RNA polymerase, sigma 70 subunit, RpoD family [K03086]
  Cphy_2059: hypothetical protein [K03086]
  Cphy_3521: RNA polymerase, sigma 70 subunit, RpoD family [K03086]
  Cphy_2685: RNA polymerase, sigma 28 subunit, FliA/WhiG [K02405]

The pathway described above: Flagellar assembly - Lachnoclostridium phytofermentans
KEGG pathway cpy02040
Class: Cellular Processes > Cell motility
